TRNA-queuosine biosynthesis in Alteribacillus persepolensis

Class: tRNA modification. Proteins placed by automatic annotation (unreviewed entries).

Member: preQ1 synthase (EC 1.7.1.13). Genes: queF (SAMN05192534_1161, A0A1G8GIQ8)
  7-aminomethyl-7-carbaguanine + 2 NADP(+) = 7-cyano-7-carbaguanine + 2 NADPH + 3 H(+) [RHEA:13409]
Member: tRNA-guanosine(34) preQ1 transglycosylase (EC 2.4.2.29). Genes: tgt (SAMN05192534_10789, A0A1G8DHD9)
  7-aminomethyl-7-carbaguanine + guanosine(34) in tRNA = 7-aminomethyl-7-carbaguanosine(34) in tRNA + guanine [RHEA:24104]
Member: S-adenosylmethionine:tRNA ribosyltransferase-isomerase (EC 2.4.99.17). Genes: queA (SAMN05192534_10788, A0A1G8DH86)
  7-aminomethyl-7-carbaguanosine(34) in tRNA + S-adenosyl-L-methionine = epoxyqueuosine(34) in tRNA + adenine + L-methionine + 2 H(+) [RHEA:32155]
Member: epoxyqueuosine reductase (EC 1.17.99.6). Genes: queG (SAMN05192534_1075, A0A1G8D8H8)
  epoxyqueuosine(34) in tRNA + AH2 = queuosine(34) in tRNA + A + H2O [RHEA:32159]
